Cytoskeleton organisation > actin and tubulin folding > Prefoldin co-chaperone complex
Marchantia polymorpha, MapMan bin assignment (MapMan store resource 538)

Identifier: 20.3.2
Parent bin: Cytoskeleton organisation > actin and tubulin folding
Child terms with annotated genes: Cytoskeleton organisation > actin and tubulin folding > Prefoldin co-chaperone complex > component PFD1 (1); Cytoskeleton organisation > actin and tubulin folding > Prefoldin co-chaperone complex > component PFD2 (1); Cytoskeleton organisation > actin and tubulin folding > Prefoldin co-chaperone complex > component PFD3 (1); Cytoskeleton organisation > actin and tubulin folding > Prefoldin co-chaperone complex > component PFD4 (1); Cytoskeleton organisation > actin and tubulin folding > Prefoldin co-chaperone complex > component PFD5 (1); Cytoskeleton organisation > actin and tubulin folding > Prefoldin co-chaperone complex > component PFD6 (1)

Cytoskeleton organisation > actin and tubulin folding > Prefoldin co-chaperone complex > component PFD1 (1):
- mapoly0027s0144

Cytoskeleton organisation > actin and tubulin folding > Prefoldin co-chaperone complex > component PFD2 (1):
- mapoly0049s0105

Cytoskeleton organisation > actin and tubulin folding > Prefoldin co-chaperone complex > component PFD3 (1):
mapoly0057s0039

Cytoskeleton organisation > actin and tubulin folding > Prefoldin co-chaperone complex > component PFD4 (1):
mapoly0094s0008

Cytoskeleton organisation > actin and tubulin folding > Prefoldin co-chaperone complex > component PFD5 (1):
- mapoly0041s0007

Cytoskeleton organisation > actin and tubulin folding > Prefoldin co-chaperone complex > component PFD6 (1):
- mapoly0006s0079
